A KEGG organism pathway
Organism: Cardiobacterium hominis (Prokaryotes > Bacteria > other Gammaproteobacteria > Cardiobacterium)
Projected from a reference pathway through KEGG orthologs, so not all of it need apply to this organism.
Only part of this genome's gene assignments is listed here.

## Genes
  ligA_2 (NCTC10426_00363): DNA ligase (NAD+) [K01972; EC 6.5.1.2]
  polA (NCTC10426_00689): DNA polymerase I [K02335; EC 2.7.7.7]
  uvrD (NCTC10426_01826): ATP-dependent DNA helicase UvrD/PcrA/SRS2 [K03657; EC 5.6.2.4]
  uvrB (NCTC10426_02110): excinuclease ABC subunit B [K03702]
  uvrC (NCTC10426_01533): excinuclease ABC subunit C [K03703]
  mfd (NCTC10426_01218): transcription-repair coupling factor (superfamily II helicase) [K03723; EC 5.6.2.4]

The pathway described above: Nucleotide excision repair - Cardiobacterium hominis
KEGG pathway chj03420
Class: Genetic Information Processing > Replication and repair

Nucleotide excision repair (NER) is a mechanism to recognize and repair bulky DNA damage caused by compounds, environmental carcinogens, and exposure to UV-light. In humans hereditary defects in the NER pathway are linked to at least three diseases: xeroderma pigmentosum (XP), Cockayne syndrome (CS), and trichothiodystrophy (TTD). The repair of damaged DNA involves at least 30 polypeptides within two different sub-pathways of NER known as transcription-coupled repair (TCR-NER) and global genome repair (GGR-NER). TCR refers to the expedited repair of lesions located in the actively transcribed strand of genes by RNA polymerase II (RNAP II). In GGR-NER the first step of damage recognition involves XPC-hHR23B complex together with XPE complex (in prokaryotes, uvrAB complex). The following steps of GGR-NER and TCR-NER are similar.
